# Multi-process regulation > TOR (Target Of Rapamycin) signalling > TORC complex > phosphatidylinositol kinase component TOR

Organism: Erigeron canadensis
Source: MapMan bin assignment (PLAZA 5.0)

Genes assigned to this bin (1):
- ECA232G2594

Identifier: 27.10.1.1
Parent bin: Multi-process regulation > TOR (Target Of Rapamycin) signalling > TORC complex
